A KEGG organism pathway
Organism: Agrilutibacter solisilvae (Prokaryotes > Bacteria > other Gammaproteobacteria > Agrilutibacter)
Genes are placed on KEGG's reference pathway by orthology. The organism may not use every step.
Only part of this genome's gene assignments is listed here.

[Interactions and regulation (reference wiring, genes placed by orthology)]
- Sulfate/Thiosulfate is linked to cysT (relation type not given).
- Orthophosphate is linked to the complex of pstA + pstS (relation type not given).
- Lipopolysaccharide is linked to I8J32_007320 [wzm] (relation type not given).
- Molybdate is linked to modA (relation type not given).
- Lipopolysaccharide is linked to the complex of lptB + lptF (relation type not given).
- Heme is linked to the complex of ccmA + ccmB (relation type not given).

[Genes]
- modA (I8J32_002295): molybdate transport system substrate-binding protein [K02020]
- pstA (I8J32_010865): phosphate transport system permease protein [K02038]
- pstS (I8J32_010875): phosphate transport system substrate-binding protein [K02040]
- pstS (I8J32_010880): phosphate transport system substrate-binding protein [K02040]
- cysT (I8J32_005265): sulfate/thiosulfate transport system permease protein [K02046]
- ccmA (I8J32_015570): heme exporter protein A [K02193; EC 7.6.2.5]
- ccmB (I8J32_015575): heme exporter protein B [K02194]
- ccmD (I8J32_015585): heme exporter protein D [K02196]
- lptB (I8J32_000025): lipopolysaccharide export system ATP-binding protein [K06861; EC 7.5.2.5]
- lptF (I8J32_007540): lipopolysaccharide export system permease protein [K07091]
- I8J32_007320: ABC transporter permease [K09690]

This pathway is ABC transporters - Agrilutibacter solisilvae.
KEGG pathway lsf02010
Class: Environmental Information Processing > Membrane transport
